# Coenzyme metabolism > chlorophyll metabolism > chlorophyll biosynthesis > magnesium-chelatase complex > component CHLD

Organism: Brassica napus
Source: MapMan bin assignment (PLAZA 5.0)

Genes assigned to this bin (2):
- C05p06620
- A06p05510

Identifier: 7.13.1.1.1
Parent bin: Coenzyme metabolism > chlorophyll metabolism > chlorophyll biosynthesis > magnesium-chelatase complex
